Organism: Pradoshia D12, genome GCF_008935075.1 (Bacilli); 8 of 13 orthologous groups of one pathway present.

- PanB, Ketopantoate hydroxymethyltransferase (COG0413; EC 2.1.2.11): F7984_RS11370 (WP_066107390.1, 278 aa)
  (6R)-5,10-methylene-5,6,7,8-tetrahydrofolate + 3-methyl-2-oxobutanoate + H2O = 2-dehydropantoate + (6S)-5,6,7,8-tetrahydrofolate
- PanE, Ketopantoate reductase (COG1893; EC 1.1.1.169): F7984_RS06310 (WP_140461235.1, 299 aa)
  (R)-pantoate + NADP(+) = 2-dehydropantoate + NADPH + H(+)
- PanD, Aspartate 1-decarboxylase (COG0853; EC 4.1.1.11): F7984_RS11360 (WP_066107385.1, 127 aa)
  L-aspartate + H(+) = beta-alanine + CO2
- PanC, Pantothenate synthetase (pantoate--beta-alanine ligase, AMP-forming) (COG0414; EC 6.3.2.1): F7984_RS11365 (WP_139891743.1, 280 aa)
  (R)-pantoate + beta-alanine + ATP = (R)-pantothenate + AMP + diphosphate + H(+)
- CoaA, Pantothenate kinase (COG1072; EC 2.7.1.33): F7984_RS07870 (WP_066099908.1, 311 aa)
  (R)-pantothenate + ATP = (R)-4'-phosphopantothenate + ADP + H(+)
- CoaBC, Phosphopantothenoylcysteine synthetase (COG0452; EC 4.1.1.36;EC 6.3.2.5): F7984_RS06545 (WP_140461253.1, 404 aa)
  N-[(R)-4-phosphopantothenoyl]-L-cysteine + H(+) = (R)-4'-phosphopantetheine + CO2; (R)-4'-phosphopantothenate + L-cysteine + CTP = N-[(R)-4-phosphopantothenoyl]-L-cysteine + CMP + diphosphate + H(+)
- CoaD, Phosphopantetheine adenylyltransferase (COG0669; EC 2.7.7.3): F7984_RS06260 (WP_140461232.1, 160 aa)
  (R)-4'-phosphopantetheine + ATP + H(+) = 3'-dephospho-CoA + diphosphate
- CoaE, Dephospho-CoA kinase (COG0237; EC 2.7.1.24): F7984_RS15110 (WP_140462229.1, 198 aa)
  3'-dephospho-CoA + ATP = ADP + CoA + H(+)
Not found in this genome: GadA (COG0076), aPPS (COG1701), PanK (COG5146), PoK (COG1829), CAB4 (COG1019)

Pathway or system: Pantothenate/CoA biosynthesis.
